One subsystem of 293424.8 (emmamglass/bacterialvaginosis_interactions), a genome-scale metabolic model of uncultured Gardnerella sp.: 5 reactions and 4 genes.
The model file names no subsystems; reactions are grouped by the subsystem or pathway that their identifiers have in BiGG, VMH, KEGG or MetaCyc, so a group may be only a fragment of its pathway.
Gene identifiers with a prefix, such as aad:TC41_0457, appear to be sequence matches in KEGG and can belong to other species.

1. 5-Oxopent-3-ene-1,2,5-tricarboxylate carboxy-lyase, EC 4.1.1.68
   5-Carboxy-2-oxohept-3-enedioate + H+ => 2-Hydroxyhepta-2,4-dienedioate + CO2  (cytosol)
   Genes: aad:TC41_0457

2. rxn02885, EC 5.3.2.M1, 5.3.3.-
   2-Oxohept-3-enedioate <=> 2-Hydroxyhepta-2,4-dienedioate  (cytosol)
   Genes: aad:TC41_0457

3. 3,4-Dihydroxy-L-Phenylalanine:Oxygen 4,5-Oxidoreductase (Recyclizing), EC 1.13.11.-, 1.13.11.29
   L-Dopa + O2 => 4-(L-Alanin-3-yl)-2-hydroxy-cis,cis-muconate 6-semialdehyde + H+  (cytosol)
   Genes: mtv:RVBD_0781

4. 3-(4-Hydroxyphenyl)pyruvate keto-enol-isomerase, EC 5.3.2.1
   p-hydroxyphenylpyruvate => 4-Hydroxy-enol-phenylpyruvate  (cytosol)
   Genes: sye:Syncc9902_1470

5. 3,4-Dihydroxyphenylglycolaldehyde Reductase, EC 1.1.1.1
   3,4-Dihydroxymandelaldehyde + NADH + H+ <=> 3,4-Dihydroxyphenylethyleneglycol + NAD  (cytosol)
   Genes: gvh:HMPREF9231_0240

Genes: aad:TC41_0457, mtv:RVBD_0781, sye:Syncc9902_1470, gvh:HMPREF9231_0240

Subsystem: Tyrosine metabolism